Ommochrome biosynthesis in Cinara cedri

Class: Pigment biosynthesis. Proteins placed by automatic annotation (unreviewed entries).

Member: tryptophan 2,3-dioxygenase (EC 1.13.11.11). Genes: CINCED_3A016515 (A0A5E4N7S1)
  L-tryptophan + O2 = N-formyl-L-kynurenine [RHEA:24536]
